Pyrroloquinoline quinone biosynthesis in Paracoccus tegillarcae

Class: Cofactor biosynthesis. Proteins placed by automatic annotation (unreviewed entries).

Member: pyrroloquinoline-quinone synthase (EC 1.3.3.11). Genes: pqqC (CUV01_07655, A0A2K9ELG5)
  6-(2-amino-2-carboxyethyl)-7,8-dioxo-1,2,3,4,7,8-hexahydroquinoline-2,4-dicarboxylate + 3 O2 = pyrroloquinoline quinone + 2 H2O2 + 2 H2O + H(+) [RHEA:10692]
Member: PqqA peptide cyclase (EC 1.21.98.4). Genes: pqqE (CUV01_07665, A0A2K9EEA8)
  [PQQ precursor protein] + S-adenosyl-L-methionine = E-Y cross-linked-[PQQ precursor protein] + 5'-deoxyadenosine + L-methionine + H(+) [RHEA:56836]
Other members. Genes: pqqB (CUV01_07650, A0A2K9EE88), pqqD (CUV01_07660, A0A2K9EG11), pqqA (CUV01_07645, A0A2K9EJT1)
